Pathway: Vancomycin resistance - Ligilactobacillus faecis
KEGG pathway lfd01502
Organism: Ligilactobacillus faecis (Prokaryotes > Bacteria > Bacilli > Ligilactobacillus)
The steps and any description are KEGG's general ones. This genome's genes are matched to them by orthology.
Class: Human Diseases > Drug resistance: antimicrobial

Genes
  QFX10_10575: M15 family metallopeptidase [K08641; EC 3.4.13.22]
  QFX10_10665: D-alanine--D-alanine ligase [K01921; EC 6.3.2.4]
  alr (QFX10_06390): alanine racemase [K01775; EC 5.1.1.1]
  murF (QFX10_06315): UDP-N-acetylmuramoyl-tripeptide--D-alanyl-D-alanine ligase [K01929; EC 6.3.2.10]
  mraY (QFX10_10460): phospho-N-acetylmuramoyl-pentapeptide-transferase [K01000; EC 2.7.8.13]
  murG (QFX10_10450): undecaprenyldiphospho-muramoylpentapeptide beta-N-acetylglucosaminyltransferase [K02563; EC 2.4.1.227]
